Organism: Lactonifactor longoviformis DSM 17459. Proteins placed by automatic annotation (unreviewed entries).

Other members. Genes: lspA (SAMN02745158_02829, A0A1M4ZLH4)

Pathway: lipoprotein biosynthesis (signal peptide cleavage) (protein modification) in Lactonifactor longoviformis DSM 17459.
